# RNA processing > mRNA silencing > miRNA/siRNA methyltransferase (HEN1)

Organism: Davidia involucrata
Source: MapMan bin assignment (PLAZA 5.0)

Genes assigned to this bin (3):
- Dinv11058
- Dinv16824
- Dinv16826

Identifier: 16.9.3
Parent bin: RNA processing > mRNA silencing
